A KEGG organism pathway
Organism: Thermotoga maritima MSB8 (Prokaryotes > Bacteria > Thermotogota > Thermotoga)
Genes are placed on KEGG's reference pathway by orthology. The organism may not use every step.

Interactions and regulation (reference wiring, genes placed by orthology):
- Key: -> activation, -| inhibition, => induced expression, =| repressed expression, --- binding, -+- dissociation, ..> indirect effect, -/- lost interaction, ... state change.
- Orthophosphate is linked to THMA_1695 [phoR] (relation type not given)
- the complex of THMA_0717 [cheA] + THMA_0940 [mcp] group (THMA_0940 [mcp], THMA_0435 [mcp], THMA_0019 [mcp], THMA_1166 [mcp], THMA_1170 [mcp], THMA_1458 [mcp]) + THMA_0716 [cheW]/THMA_0734 [cheW] -> THMA_0715 [cheY]; THMA_0414 [cheB] (phosphorylation)
- THMA_0414 [cheB] -| THMA_0940 [mcp] group (demethylation)
- THMA_0473 [cheR] -> THMA_0940 [mcp] group (methylation)
- THMA_0081 [flgM] -| THMA_0924 [fliA]

Genes:
- THMA_1695: histidine kinase [K07636; EC 2.7.13.3]
- THMA_0151: alkaline phosphatase [K01077; EC 3.1.3.1]
- THMA_1289: phosphate ABC transporter substrate-binding protein [K02040]
- THMA_0585: serine protease [K04771; EC 3.4.21.107]
- THMA_0127: flagellin [K02406]
- THMA_0777: flagellin [K02406]
- THMA_0924: RNA polymerase sigma70 [K02405]
- THMA_0691: flagellar motor protein MotP [K02556]
- dnaA (THMA_0948): chromosomal replication initiation protein [K02313]
- THMA_0555: malate dehydrogenase [K00027; EC 1.1.1.38]
- THMA_0258: carbon storage regulator [K03563]
- THMA_0966: glutamine synthetase [K01915; EC 6.3.1.2]
- THMA_1296: type IV pilin [K02650]
- THMA_0473: chemotaxis protein CheR [K00575; EC 2.1.1.80]
- THMA_0940: chemotaxis protein [K03406]
- THMA_0435: chemotaxis protein [K03406]
- THMA_0019: chemotaxis protein [K03406]
- THMA_1166: chemotaxis protein [K03406]
- THMA_1170: chemotaxis protein [K03406]
- THMA_1458: chemotaxis protein [K03406]
- THMA_0716: chemotaxis protein CheW [K03408]
- THMA_0734: chemotaxis protein CheW [K03408]
- THMA_0717: chemotaxis protein CheA [K03407; EC 2.7.13.3]
- THMA_0715: chemotaxis protein CheY [K03413]
- THMA_0414: chemotaxis protein CheY [K03412; EC 3.1.1.61, 3.5.1.44]
- THMA_0329: C4-dicarboxylate ABC transporter [K11688]
- THMA_0654: sugar transporter [K01991]
- THMA_1056: UDP-N-acetylglucosamine 2-epimerase [K01791; EC 5.1.3.14]
- THMA_1070: peptidase M42 [K01179; EC 3.2.1.4]
- THMA_1794: endoglucanase [K01179; EC 3.2.1.4]
- THMA_1793: endoglucanase [K01179; EC 3.2.1.4]
- THMA_1558: endoglucanase [K01179; EC 3.2.1.4]
- THMA_0081: flagellar biosynthesis anti-sigma factor FlgM [K02398]

The pathway described above: Two-component system - Thermotoga maritima MSB8
KEGG pathway tmw02020
Class: Environmental Information Processing > Signal transduction
